Polycyclic aromatic hydrocarbon degradation in Aspergillus clavatus (strain ATCC 1007 / CBS 513.65 / DSM 816 / NCTC 3887 / NRRL 1)
Subsystem of Path2Models BMID000000141456, a genome-scale metabolic model of Aspergillus clavatus (strain ATCC 1007 / CBS 513.65 / DSM 816 / NCTC 3887 / NRRL 1). It holds 2 reactions and 7 genes.
The model assigns no subsystems; reactions are grouped by the KEGG pathway of their KEGG reaction, so a group may be only a fragment of its pathway. Arrows are two-way because the pipeline did not curate directions.

1. salicylate,NADH:oxygen oxidoreductase (1-hydroxylating, decarboxylating) (MNXR7212_i), EC 1.14.13.1
   2 H(+) + NADH(2-) + salicylate + dioxygen ⇌ CO(2) + catechol + H2O + NAD(+)  (intracellular)
   Genes: ACLA_013390 or ACLA_062800 or ACLA_062980 or ACLA_087870 or ACLA_089370 or ACLA_090210 or ACLA_092910

2. 1-hydroxy-2-naphthoate,NADH:oxygen oxidoreductase (2-hydroxylating, decarboxylating) (MNXR16236_i), EC 1.14.13.1, 1.14.13.135
   2 H(+) + NADH(2-) + 1-hydroxy-2-naphthoate + dioxygen ⇌ CO(2) + H2O + NAD(+) + naphthalene-1,2-diol  (intracellular)
   Genes: ACLA_013390 or ACLA_062800 or ACLA_062980 or ACLA_087870 or ACLA_089370 or ACLA_090210 or ACLA_092910

Genes: ACLA_013390, ACLA_062800, ACLA_062980, ACLA_087870, ACLA_089370, ACLA_090210, ACLA_092910